L-phenylalanine biosynthesis in Methylobacterium oryzae CBMB20

Class: Amino-acid biosynthesis. Proteins placed by automatic annotation (unreviewed entries).

Sub-pathway: phenylpyruvate from prephenate
Step 1 of 1: prephenate dehydratase (EC 4.2.1.51). Genes: MOC_4173 (A0A089P1N2)
  prephenate + H(+) = 3-phenylpyruvate + CO2 + H2O [RHEA:21648]
